Pathway: Ribosome - Acinetobacter ursingii
KEGG pathway aug03010
Organism: Acinetobacter ursingii (Prokaryotes > Bacteria > other Gammaproteobacteria > Acinetobacter)
Derived from the reference map by orthology, which does not show that the pathway is active here.
Only part of this genome's gene assignments is listed here.
Class: Genetic Information Processing > Translation

Genes:
- URS_0518: 16S ribosomal RNA [K01977]
- URS_0713: large subunit ribosomal protein L1 [K02863]
- URS_0712: large subunit ribosomal protein L10 [K02864]
- URS_0714: large subunit ribosomal protein L11 [K02867]
- URS_0505: large subunit ribosomal protein L13 [K02871]
- URS_0580: large subunit ribosomal protein L14 [K02874]
- URS_0571: large subunit ribosomal protein L15 [K02876]
- URS_0583: large subunit ribosomal protein L16 [K02878]
- URS_0564: large subunit ribosomal protein L17 [K02879]
- URS_0574: large subunit ribosomal protein L18 [K02881]
- URS_0675: large subunit ribosomal protein L19 [K02884]
- URS_0587: large subunit ribosomal protein L2 [K02886]
- URS_0260: large subunit ribosomal protein L20 [K02887]
- URS_2040: large subunit ribosomal protein L21 [K02888]
- URS_0585: large subunit ribosomal protein L22 [K02890]
- URS_0588: large subunit ribosomal protein L23 [K02892]
- URS_0579: large subunit ribosomal protein L24 [K02895]
- URS_1922: large subunit ribosomal protein L25 [K02897]
- URS_2041: large subunit ribosomal protein L27 [K02899]
- URS_0582: large subunit ribosomal protein L29 [K02904]
- URS_0590: large subunit ribosomal protein L3 [K02906]
- URS_0572: large subunit ribosomal protein L30 [K02907]
- URS_2271: LSU ribosomal protein L31p [K02909]
- URS_1700: large subunit ribosomal protein L32 [K02911]
- URS_1548: large subunit ribosomal protein L33 [K02913]
- URS_1119: large subunit ribosomal protein L34 [K02914]
- URS_0261: large subunit ribosomal protein L35 [K02916]
- URS_0589: large subunit ribosomal protein L4 [K02926]
- URS_0578: large subunit ribosomal protein L5 [K02931]
- URS_0575: large subunit ribosomal protein L6 [K02933]
- URS_0711: large subunit ribosomal protein L7/L12 [K02935]
- URS_2972: large subunit ribosomal protein L9 [K02939]
- URS_2479: small subunit ribosomal protein S1 [K02945]
- URS_0591: small subunit ribosomal protein S10 [K02946]
- URS_0567: small subunit ribosomal protein S11 [K02948]
- URS_1714: small subunit ribosomal protein S12 [K02950]
- URS_0568: small subunit ribosomal protein S13 [K02952]
- URS_0577: small subunit ribosomal protein S14 [K02954]
- URS_1443: small subunit ribosomal protein S15 [K02956]
- URS_0678: small subunit ribosomal protein S16 [K02959]
- URS_0581: small subunit ribosomal protein S17 [K02961]
- URS_2971: small subunit ribosomal protein S18 [K02963]
- URS_0586: small subunit ribosomal protein S19 [K02965]
- URS_3127: small subunit ribosomal protein S2 [K02967]
- URS_2878: small subunit ribosomal protein S20 [K02968]
- URS_2987: small subunit ribosomal protein S21 [K02970]
- URS_0584: small subunit ribosomal protein S3 [K02982]
- URS_0566: small subunit ribosomal protein S4 [K02986]
- URS_0573: small subunit ribosomal protein S5 [K02988]
- URS_2970: small subunit ribosomal protein S6 [K02990]
- URS_1715: small subunit ribosomal protein S7 [K02992]
- URS_0576: small subunit ribosomal protein S8 [K02994]
- URS_0506: small subunit ribosomal protein S9 [K02996]
